Oxidative phosphorylation in Mycolicibacterium agri

Class: Energy metabolism. Proteins placed by automatic annotation (unreviewed entries).

Member: cytochrome-c oxidase (EC 7.1.1.9). Genes: ctaD (CQY20_25720, A0A2A7MRJ6), ctaD (CQY20_07245, A0A2A7N9Z5), ctaD (CQY20_05685, A0A2A7NBI1)
  4 Fe(II)-[cytochrome c] + O2 + 8 H(+)(in) = 4 Fe(III)-[cytochrome c] + 2 H2O + 4 H(+)(out) [RHEA:11436]
